# Butanoate metabolism - Myxococcus stipitatus
KEGG pathway msd00650
Organism: Myxococcus stipitatus (Prokaryotes > Bacteria > Myxococcota > Myxococcus)
Genes are placed on KEGG's reference pathway by orthology. The organism may not use every step.
Only part of this genome's gene assignments is listed here.
Class: Metabolism > Carbohydrate metabolism

Reactions
* Acetyl-CoA <=> Acetoacetyl-CoA. 2 Acetyl-CoA <=> CoA + Acetoacetyl-CoA (R00238, EC 2.3.1.9). Catalysed by acetyl-CoA C-acetyltransferase: MYSTI_04126, MYSTI_04819, MYSTI_04977, MYSTI_06123.
* Acetoacetyl-CoA + Acetyl-CoA => (S)-3-Hydroxy-3-methylglutaryl-CoA. (S)-3-Hydroxy-3-methylglutaryl-CoA + CoA <=> Acetyl-CoA + H2O + Acetoacetyl-CoA (R01978, EC 2.3.3.10). Catalysed by hydroxymethylglutaryl-CoA synthase: MYSTI_03691.
* L-Glutamate => 4-Aminobutanoate. L-Glutamate <=> 4-Aminobutanoate + CO2 (R00261, EC 4.1.1.15). Catalysed by glutamate decarboxylase: MYSTI_01773.
* Succinate <=> Fumarate. Quinone + Succinate <=> Hydroquinone + Fumarate (R02164, EC 1.3.5.1). Catalysed by succinate dehydrogenase flavoprotein subunit: MYSTI_04434; succinate dehydrogenase iron-sulfur subunit: MYSTI_04433; succinate dehydrogenase cytochrome b subunit: MYSTI_01114.
* Butanoyl-CoA => Crotonoyl-CoA. Butanoyl-CoA + FAD <=> FADH2 + Crotonoyl-CoA (R01175, EC 1.3.8.1). Catalysed by butyryl-CoA dehydrogenase: MYSTI_04118.
* Crotonoyl-CoA <=> (S)-3-Hydroxybutanoyl-CoA. (S)-3-Hydroxybutanoyl-CoA <=> Crotonoyl-CoA + H2O (R03026, EC 4.2.1.17). Catalysed by 3-hydroxyacyl-CoA dehydrogenase / enoyl-CoA hydratase / 3-hydroxybutyryl-CoA epimerase: MYSTI_05936.
* (S)-3-Hydroxybutanoyl-CoA <=> Acetoacetyl-CoA. (S)-3-Hydroxybutanoyl-CoA + NAD+ <=> Acetoacetyl-CoA + NADH + H+ (R01975, EC 1.1.1.35). Catalysed by 3-hydroxyacyl-CoA dehydrogenase / enoyl-CoA hydratase / 3-hydroxybutyryl-CoA epimerase: MYSTI_05936.
* (S)-3-Hydroxybutanoyl-CoA <=> Acetoacetyl-CoA. (S)-3-Hydroxybutanoyl-CoA + NADP+ <=> Acetoacetyl-CoA + NADPH + H+ (R01976, EC 1.1.1.157). Catalysed by 3-hydroxybutyryl-CoA dehydrogenase: MYSTI_04115.
* (S)-3-Hydroxybutanoyl-CoA <=> (R)-3-Hydroxybutanoyl-CoA (R03276, EC 5.1.2.3). Catalysed by 3-hydroxyacyl-CoA dehydrogenase / enoyl-CoA hydratase / 3-hydroxybutyryl-CoA epimerase: MYSTI_05936.
* 2-Hydroxyglutarate <=> 2-Hydroxyglutaryl-CoA. Acetyl-CoA + 2-Hydroxyglutarate <=> Acetate + 2-Hydroxyglutaryl-CoA (R04000, EC 2.8.3.12). Catalysed by glutaconate CoA-transferase, subunit A: MYSTI_01993; glutaconate CoA-transferase, subunit B: MYSTI_01992.
